Organism: Thermoanaerobacter thermocopriae. Proteins placed by automatic annotation (unreviewed entries).

Other members. Genes: Thit_0420 (D3T6Z5)

Pathway: L-histidine degradation into L-glutamate (amino-acid degradation) in Thermoanaerobacter thermocopriae.
